Phosphatidylinositol phosphate biosynthesis in Chrysemys picta bellii

Class: Phospholipid metabolism. Proteins placed by automatic annotation (unreviewed entries).

Member: phosphatidylinositol-4,5-bisphosphate 3-kinase (EC 2.7.1.153). Genes: PIK3CG (A0A8C3F186)
  a 1,2-diacyl-sn-glycero-3-phospho-(1D-myo-inositol-4,5-bisphosphate) + ATP = a 1,2-diacyl-sn-glycero-3-phospho-(1D-myo-inositol-3,4,5-trisphosphate) + ADP + H(+) [RHEA:21292]
Member: phosphatidylinositol-4,5-bisphosphate 3-kinase (EC 2.7.1.153); non-specific serine/threonine protein kinase (EC 2.7.11.1); phosphatidylinositol 3-kinase (EC 2.7.1.137); phosphatidylinositol-4-phosphate 3-kinase (EC 2.7.1.154). Genes: PIK3CG (A0A8C3F0Q0)
  a 1,2-diacyl-sn-glycero-3-phospho-(1D-myo-inositol-4,5-bisphosphate) + ATP = a 1,2-diacyl-sn-glycero-3-phospho-(1D-myo-inositol-3,4,5-trisphosphate) + ADP + H(+) [RHEA:21292]
  L-seryl-[protein] + ATP = O-phospho-L-seryl-[protein] + ADP + H(+) [RHEA:17989]
  a 1,2-diacyl-sn-glycero-3-phospho-(1D-myo-inositol) + ATP = a 1,2-diacyl-sn-glycero-3-phospho-(1D-myo-inositol-3-phosphate) + ADP + H(+) [RHEA:12709]
  a 1,2-diacyl-sn-glycero-3-phospho-(1D-myo-inositol 4-phosphate) + ATP = a 1,2-diacyl-sn-glycero-3-phospho-(1D-myo-inositol-3,4-bisphosphate) + ADP + H(+) [RHEA:18373]
Member: phosphatidylinositol-4,5-bisphosphate 3-kinase (EC 2.7.1.153); non-specific serine/threonine protein kinase (EC 2.7.11.1). Genes: PIK3CB (A0A8C3I1V2)
  a 1,2-diacyl-sn-glycero-3-phospho-(1D-myo-inositol-4,5-bisphosphate) + ATP = a 1,2-diacyl-sn-glycero-3-phospho-(1D-myo-inositol-3,4,5-trisphosphate) + ADP + H(+) [RHEA:21292]
  L-seryl-[protein] + ATP = O-phospho-L-seryl-[protein] + ADP + H(+) [RHEA:17989]
  1-octadecanoyl-2-(5Z,8Z,11Z,14Z)-eicosatetraenoyl-sn-glycero-3-phospho-1D-myo-inositol 4,5-bisphosphate + ATP = 1-octadecanoyl-2-(5Z,8Z,11Z,14Z-eicosatetraenoyl)-sn-glycero-3-phospho-(1D-myo-inositol 3,4,5-triphosphate) + ADP + H(+) [RHEA:43396]
Member: phosphatidylinositol-4,5-bisphosphate 3-kinase (EC 2.7.1.153); non-specific serine/threonine protein kinase (EC 2.7.11.1); phosphatidylinositol 3-kinase (EC 2.7.1.137). Genes: PIK3CA (A0A8C3ITR8)
  a 1,2-diacyl-sn-glycero-3-phospho-(1D-myo-inositol-4,5-bisphosphate) + ATP = a 1,2-diacyl-sn-glycero-3-phospho-(1D-myo-inositol-3,4,5-trisphosphate) + ADP + H(+) [RHEA:21292]
  L-seryl-[protein] + ATP = O-phospho-L-seryl-[protein] + ADP + H(+) [RHEA:17989]
  1-octadecanoyl-2-(5Z,8Z,11Z,14Z)-eicosatetraenoyl-sn-glycero-3-phospho-1D-myo-inositol 4,5-bisphosphate + ATP = 1-octadecanoyl-2-(5Z,8Z,11Z,14Z-eicosatetraenoyl)-sn-glycero-3-phospho-(1D-myo-inositol 3,4,5-triphosphate) + ADP + H(+) [RHEA:43396]
  a 1,2-diacyl-sn-glycero-3-phospho-(1D-myo-inositol) + ATP = a 1,2-diacyl-sn-glycero-3-phospho-(1D-myo-inositol-3-phosphate) + ADP + H(+) [RHEA:12709]
  1,2-dioctanoyl-sn-glycero-3-phospho-(1D-myo-inositol-4,5-bisphosphate) + ATP = 1,2-dioctanoyl-sn-glycero-3-phospho-(1D-myo-inositol-3,4,5-trisphosphate) + ADP + H(+) [RHEA:55632]
Member: phosphatidylinositol-4,5-bisphosphate 3-kinase (EC 2.7.1.153); phosphatidylinositol 3-kinase (EC 2.7.1.137). Genes: PIK3CD (A0A8C3IDW9)
  a 1,2-diacyl-sn-glycero-3-phospho-(1D-myo-inositol-4,5-bisphosphate) + ATP = a 1,2-diacyl-sn-glycero-3-phospho-(1D-myo-inositol-3,4,5-trisphosphate) + ADP + H(+) [RHEA:21292]
  1-octadecanoyl-2-(5Z,8Z,11Z,14Z)-eicosatetraenoyl-sn-glycero-3-phospho-1D-myo-inositol 4,5-bisphosphate + ATP = 1-octadecanoyl-2-(5Z,8Z,11Z,14Z-eicosatetraenoyl)-sn-glycero-3-phospho-(1D-myo-inositol 3,4,5-triphosphate) + ADP + H(+) [RHEA:43396]
  a 1,2-diacyl-sn-glycero-3-phospho-(1D-myo-inositol) + ATP = a 1,2-diacyl-sn-glycero-3-phospho-(1D-myo-inositol-3-phosphate) + ADP + H(+) [RHEA:12709]
